Inositol phosphate metabolism - Bos javanicus (banteng)
KEGG pathway bjv00562
Organism: Bos javanicus (banteng) (Eukaryotes > Animals > Mammals > Artiodactyla)
Derived from the reference map by orthology, which does not show that the pathway is active here.
Only part of this genome's gene assignments is listed here.
Class: Metabolism > Carbohydrate metabolism

## Inositol phosphate metabolism, PI=> PIP2 => Ins(1,4,5)P3 => Ins(1,3,4,5)P4 (module M00130, complete in this genome)
1) 1-Phosphatidyl-D-myo-inositol => 1-Phosphatidyl-1D-myo-inositol 4-phosphate. ATP + 1-Phosphatidyl-D-myo-inositol <=> ADP + 1-Phosphatidyl-1D-myo-inositol 4-phosphate (R03361, EC 2.7.1.67). Catalysed by phosphatidylinositol 4-kinase A: PI4KA (133229187); phosphatidylinositol 4-kinase B: PI4KB (133241433).
2) 1-Phosphatidyl-1D-myo-inositol 4-phosphate => 1-Phosphatidyl-D-myo-inositol 4,5-bisphosphate. ATP + 1-Phosphatidyl-1D-myo-inositol 4-phosphate <=> ADP + 1-Phosphatidyl-D-myo-inositol 4,5-bisphosphate (R03469, EC 2.7.1.68). Catalysed by 1-phosphatidylinositol-4-phosphate 5-kinase: PIP5K1A (133241473), PIP5K1C (133250886), PIP5K1B (133252669).
3) 1-Phosphatidyl-D-myo-inositol 4,5-bisphosphate => D-myo-Inositol 1,4,5-trisphosphate. 1-Phosphatidyl-D-myo-inositol 4,5-bisphosphate + H2O <=> D-myo-Inositol 1,4,5-trisphosphate + 1,2-Diacyl-sn-glycerol (R03435, EC 3.1.4.11). Catalysed by phosphatidylinositol phospholipase C, gamma-1: PLCG1 (133259725); phosphatidylinositol phospholipase C, delta: PLCD4 (133228868), PLCD3 (133232566), PLCD1 (133235056); phosphatidylinositol phospholipase C, beta: PLCB3 (133241372), PLCB2 (133256051), PLCB1 (133258896), PLCB4 (133258898); phosphatidylinositol phospholipase C, gamma-2: PLCG2 (133229919); phosphatidylinositol phospholipase C, eta: PLCH2 (133227915), PLCH1 (133248182).
4) D-myo-Inositol 1,4,5-trisphosphate => 1D-myo-Inositol 1,3,4,5-tetrakisphosphate. ATP + D-myo-Inositol 1,4,5-trisphosphate <=> ADP + 1D-myo-Inositol 1,3,4,5-tetrakisphosphate (R03433, EC 2.7.1.127). Catalysed by 1D-myo-inositol-triphosphate 3-kinase: ITPKB (133227655), ITPKC (133230615), ITPKA (133256089).

## Inositol phosphate metabolism, Ins(1,3,4)P3 => phytate (module M00132, complete in this genome)
1) 1D-myo-Inositol 1,3,4-trisphosphate => 1D-myo-Inositol 1,3,4,6-tetrakisphosphate. ATP + 1D-myo-Inositol 1,3,4-trisphosphate <=> ADP + 1D-myo-Inositol 1,3,4,6-tetrakisphosphate (R03429, EC 2.7.1.159). Catalysed by inositol-1,3,4-trisphosphate 5/6-kinase / inositol-tetrakisphosphate 1-kinase: ITPK1 (133234510).
2) 1D-myo-Inositol 1,3,4,6-tetrakisphosphate => 1D-myo-Inositol 1,3,4,5,6-pentakisphosphate. ATP + 1D-myo-Inositol 1,3,4,6-tetrakisphosphate <=> ADP + 1D-myo-Inositol 1,3,4,5,6-pentakisphosphate (R03478, EC 2.7.1.140). Catalysed by inositol-polyphosphate multikinase: IPMK (133239102).
3) 1D-myo-Inositol 1,3,4,5,6-pentakisphosphate => Phytic acid. Phytic acid + ADP <=> 1D-myo-Inositol 1,3,4,5,6-pentakisphosphate + ATP (R05202, EC 2.7.1.158). Catalysed by inositol-pentakisphosphate 2-kinase: IPPK (133253036).

## Inositol phosphate metabolism, Ins(1,3,4,5)P4 => Ins(1,3,4)P3 => myo-inositol (module M00131, partly present)
1) 1D-myo-Inositol 1,3,4,5-tetrakisphosphate => 1D-myo-Inositol 1,3,4-trisphosphate. 1D-myo-Inositol 1,3,4,5-tetrakisphosphate + H2O <=> 1D-myo-Inositol 1,3,4-trisphosphate + Orthophosphate (R03430, EC 3.1.3.56). Catalysed by inositol polyphosphate 5-phosphatase INPP5J/K: INPP5J (133229098), INPP5K (133231902).
2) 1D-myo-Inositol 1,3,4-trisphosphate => D-myo-Inositol 3,4-bisphosphate. Reaction R03427.
3) D-myo-Inositol 3,4-bisphosphate => 1D-myo-Inositol 3-phosphate. D-myo-Inositol 3,4-bisphosphate + H2O <=> 1D-myo-Inositol 3-phosphate + Orthophosphate (R04372, EC 3.1.3.66). Catalysed by inositol polyphosphate-4-phosphatase: INPP4B (133228566), INPP4A (133256711).
4) 1D-myo-Inositol 3-phosphate => myo-Inositol. 1D-myo-Inositol 3-phosphate + H2O <=> myo-Inositol + Orthophosphate (R01187, EC 3.1.3.25). Catalysed by myo-inositol-1(or 4)-monophosphatase: IMPA2 (133237664), IMPA1 (133260786).

## Further reactions
  1-Phosphatidyl-D-myo-inositol => Inositol 1-phosphate. 1-Phosphatidyl-D-myo-inositol + H2O <=> Inositol 1-phosphate + 1,2-Diacyl-sn-glycerol (R03332, EC 3.1.4.11). Catalysed by phosphatidylinositol phospholipase C, gamma-1: PLCG1; phosphatidylinositol phospholipase C, delta: PLCD4, PLCD3, PLCD1; phosphatidylinositol phospholipase C, beta: PLCB3, PLCB2, PLCB1, PLCB4; phosphatidylinositol phospholipase C, gamma-2: PLCG2; phosphatidylinositol phospholipase C, eta: PLCH2, PLCH1.
  Inositol 1-phosphate => myo-Inositol. Inositol 1-phosphate + H2O <=> myo-Inositol + Orthophosphate (R01185, EC 3.1.3.25). Catalysed by myo-inositol-1(or 4)-monophosphatase: IMPA2, IMPA1.
  3-Oxopropanoate => Acetyl-CoA. 3-Oxopropanoate + CoA + NAD+ <=> Acetyl-CoA + CO2 + NADH + H+ (R00705, EC 1.2.1.18, 1.2.1.27). Catalysed by malonate-semialdehyde dehydrogenase (acetylating) / methylmalonate-semialdehyde dehydrogenase: ALDH6A1 (133254949).
  3-Oxopropanoate => Acetyl-CoA. 3-Oxopropanoate + CoA + NADP+ <=> Acetyl-CoA + CO2 + NADPH + H+ (R00706, EC 1.2.1.18). Catalysed by malonate-semialdehyde dehydrogenase (acetylating) / methylmalonate-semialdehyde dehydrogenase: ALDH6A1.
  Glycerone phosphate => D-Glyceraldehyde 3-phosphate. D-Glyceraldehyde 3-phosphate <=> Glycerone phosphate (R01015, EC 5.3.1.1). Catalysed by triosephosphate isomerase (TIM): TPI1 (133248234).
  myo-Inositol => 1-Phosphatidyl-D-myo-inositol. CDP-diacylglycerol + myo-Inositol <=> CMP + 1-Phosphatidyl-D-myo-inositol (R01802, EC 2.7.8.11). Catalysed by CDP-diacylglycerol--inositol 3-phosphatidyltransferase: CDIPT (133238467).
  1-Phosphatidyl-D-myo-inositol => 1-Phosphatidyl-1D-myo-inositol 3-phosphate. ATP + 1-Phosphatidyl-D-myo-inositol <=> ADP + 1-Phosphatidyl-1D-myo-inositol 3-phosphate (R03362, EC 2.7.1.137, 2.7.1.154). Catalysed by phosphatidylinositol 3-kinase: PIK3C3 (133237490); phosphatidylinositol-4-phosphate 3-kinase: PIK3C2B (133227465), PIK3C2G (133248046), PIK3C2A (133261900).
  1-Phosphatidyl-1D-myo-inositol 3-phosphate => 1-Phosphatidyl-D-myo-inositol. 1-Phosphatidyl-1D-myo-inositol 3-phosphate + H2O <=> 1-Phosphatidyl-D-myo-inositol + Orthophosphate (R03363, EC 3.1.3.64, 3.1.3.67). Catalysed by myotubularin: MTM1 (133242528); phosphatidylinositol-3,4,5-trisphosphate 3-phosphatase and dual-specificity protein phosphatase PTEN: PTEN (133239127).
  Phosphatidylinositol-3,4,5-trisphosphate => 1-Phosphatidyl-D-myo-inositol 4,5-bisphosphate. Phosphatidylinositol-3,4,5-trisphosphate + H2O <=> 1-Phosphatidyl-D-myo-inositol 4,5-bisphosphate + Orthophosphate (R04513, EC 3.1.3.67). Catalysed by phosphatidylinositol-3,4,5-trisphosphate 3-phosphatase and dual-specificity protein phosphatase PTEN: PTEN.
  1-Phosphatidyl-D-myo-inositol 4,5-bisphosphate => 1-Phosphatidyl-1D-myo-inositol 4-phosphate. 1-Phosphatidyl-D-myo-inositol 4,5-bisphosphate + H2O <=> 1-Phosphatidyl-1D-myo-inositol 4-phosphate + Orthophosphate (R04404, EC 3.1.3.36). Catalysed by inositol polyphosphate 5-phosphatase INPP5B/F: OCRL (133242011), INPP5B (133244812); inositol polyphosphate 5-phosphatase INPP5E: INPP5E (133257721); synaptojanin: SYNJ1 (133247210), SYNJ2 (133254227).
  1-Phosphatidyl-1D-myo-inositol 4-phosphate => 1-Phosphatidyl-1D-myo-inositol 3,4-bisphosphate. ATP + 1-Phosphatidyl-1D-myo-inositol 4-phosphate <=> ADP + 1-Phosphatidyl-1D-myo-inositol 3,4-bisphosphate (R05795, EC 2.7.1.154). Catalysed by phosphatidylinositol-4-phosphate 3-kinase: PIK3C2B, PIK3C2G, PIK3C2A.
  1-Phosphatidyl-1D-myo-inositol 3,4-bisphosphate => 1-Phosphatidyl-1D-myo-inositol 3-phosphate. 1-Phosphatidyl-1D-myo-inositol 3,4-bisphosphate + H2O <=> 1-Phosphatidyl-1D-myo-inositol 3-phosphate + Orthophosphate (R07299, EC 3.1.3.66). Catalysed by inositol polyphosphate-4-phosphatase: INPP4B, INPP4A.
  1-Phosphatidyl-1D-myo-inositol 3-phosphate => 1-Phosphatidyl-1D-myo-inositol 3,5-bisphosphate. ATP + 1-Phosphatidyl-1D-myo-inositol 3-phosphate <=> ADP + 1-Phosphatidyl-1D-myo-inositol 3,5-bisphosphate (R05802, EC 2.7.1.150). Catalysed by 1-phosphatidylinositol-3-phosphate 5-kinase: PIKFYVE (133227930).
  1-Phosphatidyl-1D-myo-inositol 3,5-bisphosphate => 1-Phosphatidyl-1D-myo-inositol 5-phosphate. 1-Phosphatidyl-1D-myo-inositol 3,5-bisphosphate + H2O <=> 1-Phosphatidyl-1D-myo-inositol 5-phosphate + Orthophosphate (R10928, EC 3.1.3.95). Catalysed by myotubularin: MTM1; myotubularin-related protein 1/2: MTMR1 (133242527), MTMR2 (133261660); myotubularin-related protein 3/4: MTMR3 (133229068), MTMR4 (133231682); myotubularin-related protein 14: MTMR14 (133235162).
  1-Phosphatidyl-1D-myo-inositol 5-phosphate => 1-Phosphatidyl-D-myo-inositol 4,5-bisphosphate. ATP + 1-Phosphatidyl-1D-myo-inositol 5-phosphate <=> ADP + 1-Phosphatidyl-D-myo-inositol 4,5-bisphosphate (R05803, EC 2.7.1.149). Catalysed by 1-phosphatidylinositol-5-phosphate 4-kinase: PIP4K2B (133232321), PIP4K2C (133247644), PIP4K2A (133259043).
  1-Phosphatidyl-D-myo-inositol 4,5-bisphosphate => Phosphatidylinositol-3,4,5-trisphosphate. ATP + 1-Phosphatidyl-D-myo-inositol 4,5-bisphosphate <=> ADP + Phosphatidylinositol-3,4,5-trisphosphate (R04545, EC 2.7.1.153). Catalysed by phosphatidylinositol-4,5-bisphosphate 3-kinase catalytic subunit alpha/beta/delta: PIK3CD (133227815), PIK3CA (133246704), PIK3CB (133249688); phosphatidylinositol-4,5-bisphosphate 3-kinase catalytic subunit gamma: PIK3CG (133246044).
  Phosphatidylinositol-3,4,5-trisphosphate => 1-Phosphatidyl-1D-myo-inositol 3,4-bisphosphate. Phosphatidylinositol-3,4,5-trisphosphate + H2O <=> 1-Phosphatidyl-1D-myo-inositol 3,4-bisphosphate + Orthophosphate (R09827, EC 3.1.3.36, 3.1.3.86). Catalysed by inositol polyphosphate 5-phosphatase INPP5B/F: OCRL, INPP5B; phosphatidylinositol-3,4,5-trisphosphate 5-phosphatase 2: INPPL1 (133226805); inositol polyphosphate 5-phosphatase INPP5E: INPP5E; synaptojanin: SYNJ1, SYNJ2.
  1-Phosphatidyl-1D-myo-inositol 3,5-bisphosphate => 1-Phosphatidyl-1D-myo-inositol 3-phosphate. 1-Phosphatidyl-1D-myo-inositol 3,5-bisphosphate + H2O <=> 1-Phosphatidyl-1D-myo-inositol 3-phosphate + Orthophosphate (R12124, EC 3.1.3.-). Catalysed by phosphatidylinositol 3,5-bisphosphate 5-phosphatase: FIG4 (133253845).
  1-Phosphatidyl-1D-myo-inositol 4-phosphate => 1-Phosphatidyl-D-myo-inositol. 1-Phosphatidyl-1D-myo-inositol 4-phosphate + H2O <=> 1-Phosphatidyl-D-myo-inositol + Orthophosphate (R11680, EC 3.1.3.-). Catalysed by phosphatidylinositol 4-phosphatase: SACM1L (133235493); phosphatidylinositol 4-phosphatase: INPP5F (133239478).
  D-myo-Inositol 1,4,5-trisphosphate => 1D-myo-Inositol 1,4-bisphosphate. D-myo-Inositol 1,4,5-trisphosphate + H2O <=> 1D-myo-Inositol 1,4-bisphosphate + Orthophosphate (R03394, EC 3.1.3.56). Catalysed by inositol polyphosphate 5-phosphatase INPP5J/K: INPP5J, INPP5K.
  myo-Inositol 4-phosphate => myo-Inositol. myo-Inositol 4-phosphate + H2O <=> myo-Inositol + Orthophosphate (R01186, EC 3.1.3.25). Catalysed by myo-inositol-1(or 4)-monophosphatase: IMPA2, IMPA1.
  D-myo-Inositol 1,4,5-trisphosphate => 1D-myo-Inositol 1,4,5,6-tetrakisphosphate. ATP + D-myo-Inositol 1,4,5-trisphosphate <=> ADP + 1D-myo-Inositol 1,4,5,6-tetrakisphosphate (R05800, EC 2.7.1.151). Catalysed by inositol-polyphosphate multikinase: IPMK.
  1D-myo-Inositol 1,4,5,6-tetrakisphosphate => 1D-myo-Inositol 1,3,4,5,6-pentakisphosphate. ATP + 1D-myo-Inositol 1,4,5,6-tetrakisphosphate <=> ADP + 1D-myo-Inositol 1,3,4,5,6-pentakisphosphate (R05801, EC 2.7.1.151). Catalysed by inositol-polyphosphate multikinase: IPMK.
  1D-myo-Inositol 1,3,4,5-tetrakisphosphate => D-myo-Inositol 1,4,5-trisphosphate. 1D-myo-Inositol 1,3,4,5-tetrakisphosphate + H2O <=> D-myo-Inositol 1,4,5-trisphosphate + Orthophosphate (R03434, EC 3.1.3.62). Catalysed by multiple inositol-polyphosphate phosphatase / 2,3-bisphosphoglycerate 3-phosphatase: MINPP1 (133239122).
  1D-myo-Inositol 1,3,4-trisphosphate => 1D-myo-Inositol 1,3,4,5-tetrakisphosphate. ATP + 1D-myo-Inositol 1,3,4-trisphosphate <=> ADP + 1D-myo-Inositol 1,3,4,5-tetrakisphosphate (R03428, EC 2.7.1.159). Catalysed by inositol-1,3,4-trisphosphate 5/6-kinase / inositol-tetrakisphosphate 1-kinase: ITPK1.
  Phytic acid => 1-Diphosinositol pentakisphosphate. ATP + Phytic acid <=> ADP + 1-Diphosinositol pentakisphosphate (R05799, EC 2.7.4.24). Catalysed by inositol-hexakisphosphate/diphosphoinositol-pentakisphosphate 1-kinase: PPIP5K1 (133234473), PPIP5K2 (133251719).
  1-Diphosinositol pentakisphosphate => 1D-myo-Inositol 1,5-bis(diphosphate) 2,3,4,6-tetrakisphosphate. ATP + 1-Diphosinositol pentakisphosphate <=> ADP + 1D-myo-Inositol 1,5-bis(diphosphate) 2,3,4,6-tetrakisphosphate (R10548, EC 2.7.4.21). Catalysed by inositol-hexakisphosphate 5-kinase: IP6K1 (133235406), IP6K2 (133235420), IP6K3 (133236117).
  Phytic acid => 5-PP-InsP5. ATP + Phytic acid <=> ADP + 5-PP-InsP5 (R09087, EC 2.7.4.21). Catalysed by inositol-hexakisphosphate 5-kinase: IP6K1, IP6K2, IP6K3.
  5-PP-InsP5 => 1D-myo-Inositol 1,5-bis(diphosphate) 2,3,4,6-tetrakisphosphate. ATP + 5-PP-InsP5 <=> ADP + 1D-myo-Inositol 1,5-bis(diphosphate) 2,3,4,6-tetrakisphosphate (R08964, EC 2.7.4.24). Catalysed by inositol-hexakisphosphate/diphosphoinositol-pentakisphosphate 1-kinase: PPIP5K1, PPIP5K2.
  D-myo-Inositol 1,3-bisphosphate => Inositol 1-phosphate. D-myo-Inositol 1,3-bisphosphate + H2O <=> Inositol 1-phosphate + Orthophosphate (R03330, EC 3.1.3.64). Catalysed by myotubularin: MTM1.
  1D-myo-Inositol 3,4,5,6-tetrakisphosphate <=> 1D-myo-Inositol 1,3,4,5,6-pentakisphosphate. ATP + 1D-myo-Inositol 3,4,5,6-tetrakisphosphate <=> ADP + 1D-myo-Inositol 1,3,4,5,6-pentakisphosphate (R03479, EC 2.7.1.134). Catalysed by inositol-1,3,4-trisphosphate 5/6-kinase / inositol-tetrakisphosphate 1-kinase: ITPK1.
  D-Glucose 6-phosphate <=> 1D-myo-Inositol 3-phosphate (R07324, EC 5.5.1.4). Catalysed by myo-inositol-1-phosphate synthase: ISYNA1 (133250377).

## Modules complete in this genome
  Inositol phosphate metabolism, PI=> PIP2 => Ins(1,4,5)P3 => Ins(1,3,4,5)P4 (M00130)
  Inositol phosphate metabolism, Ins(1,3,4)P3 => phytate (M00132)
